Phosphatidylinositol phosphate biosynthesis in Mesitornis unicolor

Class: Phospholipid metabolism. Proteins placed by automatic annotation (unreviewed entries).

Member: phosphatidylinositol-4,5-bisphosphate 3-kinase (EC 2.7.1.153). Genes: N332_10353 (A0A091RZL7)
  a 1,2-diacyl-sn-glycero-3-phospho-(1D-myo-inositol-4,5-bisphosphate) + ATP = a 1,2-diacyl-sn-glycero-3-phospho-(1D-myo-inositol-3,4,5-trisphosphate) + ADP + H(+) [RHEA:21292]
Member: phosphatidylinositol-4,5-bisphosphate 3-kinase (EC 2.7.1.153); phosphatidylinositol 3-kinase (EC 2.7.1.137). Genes: N332_01627 (A0A091QR83)
  a 1,2-diacyl-sn-glycero-3-phospho-(1D-myo-inositol-4,5-bisphosphate) + ATP = a 1,2-diacyl-sn-glycero-3-phospho-(1D-myo-inositol-3,4,5-trisphosphate) + ADP + H(+) [RHEA:21292]
  a 1,2-diacyl-sn-glycero-3-phospho-(1D-myo-inositol) + ATP = a 1,2-diacyl-sn-glycero-3-phospho-(1D-myo-inositol-3-phosphate) + ADP + H(+) [RHEA:12709]
  1-octadecanoyl-2-(5Z,8Z,11Z,14Z)-eicosatetraenoyl-sn-glycero-3-phospho-1D-myo-inositol 4,5-bisphosphate + ATP = 1-octadecanoyl-2-(5Z,8Z,11Z,14Z-eicosatetraenoyl)-sn-glycero-3-phospho-(1D-myo-inositol 3,4,5-triphosphate) + ADP + H(+) [RHEA:43396]
